MapMan bin: DNA damage response > base excision repair (BER)
Species: Durio zibethinus
Database: MapMan bin assignment (PLAZA 5.0)
Identifier: 14.5
Parent bin: DNA damage response
Child terms with annotated genes: DNA damage response > base excision repair (BER) > formamidopyrimidine-DNA glycosylase (FPG1) (1); DNA damage response > base excision repair (BER) > apurinic/apyrimidinic (AP) endonuclease activities (3); DNA damage response > base excision repair (BER) > bifunctional glycosylase-lyase and endonuclease (NTH) (1); DNA damage response > base excision repair (BER) > oxoguanine DNA glycosylase (OGG1) (1); DNA damage response > base excision repair (BER) > methyladenine-DNA glycosylase (MAG) (1); DNA damage response > base excision repair (BER) > bifunctional DNA glycosylase/lyase (ROS1) (1); DNA damage response > base excision repair (BER) > DNA ligase (LIG1) (1); DNA damage response > base excision repair (BER) > DNA phosphatase (ZDP) (1); DNA damage response > base excision repair (BER) > DNA repair protein (XRCC1) (1); DNA damage response > base excision repair (BER) > flap structure-specific endonuclease (FEN1) (1); DNA damage response > base excision repair (BER) > uracil repair DNA glycosylase (UNG) (2)

DNA damage response > base excision repair (BER) > formamidopyrimidine-DNA glycosylase (FPG1) (1):
Duzib235G0399

DNA damage response > base excision repair (BER) > apurinic/apyrimidinic (AP) endonuclease activities (3):
Duzib128G2038, Duzib147G1641, Duzib205G0271

DNA damage response > base excision repair (BER) > bifunctional glycosylase-lyase and endonuclease (NTH) (1):
Duzib151G0384

DNA damage response > base excision repair (BER) > oxoguanine DNA glycosylase (OGG1) (1):
- Duzib093G0305

DNA damage response > base excision repair (BER) > methyladenine-DNA glycosylase (MAG) (1):
- Duzib093G0790

DNA damage response > base excision repair (BER) > bifunctional DNA glycosylase/lyase (ROS1) (1):
Duzib114G0475

DNA damage response > base excision repair (BER) > DNA ligase (LIG1) (1):
Duzib150G0588

DNA damage response > base excision repair (BER) > DNA phosphatase (ZDP) (1):
Duzib213G0837

DNA damage response > base excision repair (BER) > DNA repair protein (XRCC1) (1):
Duzib235G0864

DNA damage response > base excision repair (BER) > flap structure-specific endonuclease (FEN1) (1):
- Duzib128G0320

DNA damage response > base excision repair (BER) > uracil repair DNA glycosylase (UNG) (2):
Duzib251G0299, Duzib128G0407
